L-alanine degradation via dehydrogenase pathway in Neobacillus massiliamazoniensis

Class: Amino-acid degradation. Proteins placed by automatic annotation (unreviewed entries).

Sub-pathway: NH(3) and pyruvate from L-alanine
Step 1 of 1: alanine dehydrogenase (EC 1.4.1.1). Genes: ald (BN000_03573, A0A0U1P046), ald1 (BN000_04420, A0A0U1P2I3)
  L-alanine + NAD(+) + H2O = pyruvate + NH4(+) + NADH + H(+) [RHEA:18405]
